# Protein translocation > chloroplast > inner envelope TIC translocation system > redox regulon complex

Organism: Vaccinium macrocarpon
Source: MapMan bin assignment (PLAZA 5.0)

Protein translocation > chloroplast > inner envelope TIC translocation system > redox regulon complex > component Tic32 (6):
vmacro11376, vmacro11374, vmacro11372, vmacro22589, vmacro01282, vmacro11371

Protein translocation > chloroplast > inner envelope TIC translocation system > redox regulon complex > component Tic55 (1):
- vmacro11276

Protein translocation > chloroplast > inner envelope TIC translocation system > redox regulon complex > component Tic62 (1):
vmacro02148

Identifier: 23.1.3.5
Parent bin: Protein translocation > chloroplast > inner envelope TIC translocation system
Child terms with annotated genes: Protein translocation > chloroplast > inner envelope TIC translocation system > redox regulon complex > component Tic32 (6); Protein translocation > chloroplast > inner envelope TIC translocation system > redox regulon complex > component Tic55 (1); Protein translocation > chloroplast > inner envelope TIC translocation system > redox regulon complex > component Tic62 (1)
